Glutamate metabolism in Marinomonas posidonica IVIA Po 181
Subsystem of EMBL GEMs Marinomonas posidonica IVIA Po 181, a genome-scale metabolic model of Marinomonas posidonica IVIA Po 181. It holds 5 reactions and 8 genes.
The model file names no subsystems; reactions are grouped by the subsystem or pathway that their identifiers have in BiGG, VMH, KEGG or MetaCyc, so a group may be only a fragment of its pathway.

reaction | equation | compartment | EC | gene rule | PMID
Glutaminase | L-Glutamine + H2O -> L-Glutamate + Ammonium | periplasm | 6.3.5.5 | WP_013797726.1 | -
Glutamine synthetase | ATP + L-Glutamate + Ammonium -> ADP + L-Glutamine + H+ + Phosphate | cytosol | 6.3.1.2 | WP_013797018.1 or WP_013797466.1 | -
Glutaminase | L-Glutamine + H2O -> L-Glutamate + Ammonium | cytosol | 6.3.5.5 | WP_013795111.1 or WP_013795639.1 | -
Glutamate dehydrogenase  NAD | L-Glutamate + H2O + Nicotinamide adenine dinucleotide -> 2-Oxoglutarate + H+ + Nicotinamide adenine dinucleotide - reduced + Ammonium | cytosol | 1.4.1.4 | WP_013797235.1 | -
Glutamate synthase (NADPH) | 2-Oxoglutarate + L-Glutamine + H+ + Nicotinamide adenine dinucleotide phosphate - reduced -> 2 L-Glutamate + Nicotinamide adenine dinucleotide phosphate | cytosol | 1.4.1.13 | WP_013797706.1 and WP_013797707.1 | -

Genes: WP_013797018.1, WP_013797466.1, WP_013797235.1, WP_013795111.1, WP_013795639.1, WP_013797726.1, WP_013797706.1, WP_013797707.1